Biotin biosynthesis in Pseudotabrizicola algicola

Class: Cofactor biosynthesis. Proteins placed by automatic annotation (unreviewed entries).

Sub-pathway: 7,8-diaminononanoate from 8-amino-7-oxononanoate (SAM route)
Step 1 of 1: adenosylmethionine--8-amino-7-oxononanoate transaminase (EC 2.6.1.62). Genes: bioA (G3572_04730, A0A6B3RQV7)
  (8S)-8-amino-7-oxononanoate + S-adenosyl-L-methionine = S-adenosyl-4-methylsulfanyl-2-oxobutanoate + (7R,8S)-7,8-diammoniononanoate [RHEA:16861]

Sub-pathway: biotin from 7,8-diaminononanoate
Step 1 of 2: dethiobiotin synthase (EC 6.3.3.3). Genes: bioD (G3572_04735, A0A6B3RHP4)
  (7R,8S)-7,8-diammoniononanoate + CO2 + ATP = (4R,5S)-dethiobiotin + ADP + phosphate + 3 H(+) [RHEA:15805]
  (7R,8S)-8-amino-7-(carboxyamino)nonanoate + ATP = (4R,5S)-dethiobiotin + ADP + phosphate + H(+) [RHEA:63684]
Step 2 of 2: biotin synthase (EC 2.8.1.6). Genes: bioB (G3572_04745, A0A6B3RQY3)
  (4R,5S)-dethiobiotin + (sulfur carrier)-SH + 2 reduced [2Fe-2S]-[ferredoxin] + 2 S-adenosyl-L-methionine = (sulfur carrier)-H + biotin + 2 5'-deoxyadenosine + 2 L-methionine + 2 oxidized [2Fe-2S]-[ferredoxin] [RHEA:22060]
